Organism: Pseudodesulfovibrio senegalensis. Proteins placed by automatic annotation (unreviewed entries).

Sub-pathway: sulfite from sulfate
Step 2 of 3: adenylyl-sulfate kinase (EC 2.7.1.25). Genes: cysC (F8A88_10820, A0A6N6N0R5)
  adenosine 5'-phosphosulfate + ATP = 3'-phosphoadenylyl sulfate + ADP + H(+) [RHEA:24152]

Pathway: hydrogen sulfide biosynthesis (sulfur metabolism) in Pseudodesulfovibrio senegalensis.
